Organism: Elaeis guineensis
Source: MapMan bin assignment (PLAZA 5.0)

Initiation complex (8):
p5.00_sc00002_p0270, p5.00_sc00012_p0127, p5.00_sc00120_p0040, p5.00_sc00341_p0004, p5.00_sc00348_p0001, p5.00_sc00360_p0021, p5.00_sc00458_p0001, p5.00_sc00665_p0001

Nucleation complexes (6):
p5.00_sc00031_p0016, p5.00_sc00036_p0179, p5.00_sc00024_p0013, p5.00_sc00044_p0063, p5.00_sc00003_p0446, p5.00_sc00063_p0012

Phagophore expansion (32):
p5.00_sc00053_p0015, p5.00_sc02943_p0001, p5.00_sc00134_p0042, p5.00_sc00040_p0043, p5.00_sc00038_p0061, p5.00_sc00023_p0027, p5.00_sc00014_p0254, p5.00_sc00024_p0026, p5.00_sc00007_p0022, p5.00_sc00241_p0013, p5.00_sc00019_p0124, p5.00_sc00423_p0012, p5.00_sc00006_p0174, p5.00_sc00134_p0061, p5.00_sc00002_p0197, p5.00_sc00025_p0197, p5.00_sc00587_p0002, p5.00_sc00100_p0023, p5.00_sc00122_p0066, p5.00_sc00003_p0342, p5.00_sc00004_p0399, p5.00_sc01718_p0001, p5.00_sc00085_p0012, p5.00_sc00038_p0164, p5.00_sc00018_p0112,
p5.00_sc00073_p0053, p5.00_sc00014_p0227, p5.00_sc00107_p0008, p5.00_sc00085_p0043, p5.00_sc00912_p0003, p5.00_sc00178_p0013, p5.00_sc00023_p0085

MapMan bin: Protein homeostasis > autophagy
Identifier: 19.3
Parent bin: Protein homeostasis
Child terms with annotated genes: Protein homeostasis > autophagy > initiation complex (8); Protein homeostasis > autophagy > nucleation complexes (6); Protein homeostasis > autophagy > phagophore expansion (32)
